Biosynthesis of various plant secondary metabolites - Pseudarthrobacter psychrotolerans
KEGG pathway psey00999
Organism: Pseudarthrobacter psychrotolerans (Prokaryotes > Bacteria > Actinomycetota > Pseudarthrobacter)
Genes are placed on KEGG's reference pathway by orthology. The organism may not use every step.
Class: Metabolism > Biosynthesis of other secondary metabolites

[Reactions]
- cis-beta-D-Glucosyl-2-hydroxycinnamate => cis-2-Hydroxycinnamate. cis-beta-D-Glucosyl-2-hydroxycinnamate + H2O <=> cis-2-Hydroxycinnamate + D-Glucose (R04998, EC 3.2.1.21). Catalysed by beta-glucosidase: GU243_00345, GU243_00365; beta-glucosidase: GU243_09615, GU243_12420.
- 3-Dehydroshikimate => 3,5-Dehydroshikimate. 3-Dehydroshikimate + NADP+ <=> 3,5-Dehydroshikimate + NADPH + H+ (R12885, EC 1.1.1.25). Catalysed by shikimate dehydrogenase: GU243_09155.
